Galactose metabolism in Modicisalibacter xianhensis

Class: Carbohydrate metabolism. Proteins placed by automatic annotation (unreviewed entries).

Member: UDP-glucose 4-epimerase (EC 5.1.3.2). Genes: SAMN04487959_10345 (A0A1I2ZCN0), SAMN04487959_10842 (A0A1I3C8L5)
  UDP-alpha-D-glucose = UDP-alpha-D-galactose [RHEA:22168]
